Vesicle trafficking > post-Golgi trafficking > target membrane fusion > membrane fusion complexes > non-SNARE-type phytolongin
Triticum dicoccoides, MapMan bin assignment (PLAZA 5.0)

Identifier: 22.3.5.1.6
Parent bin: Vesicle trafficking > post-Golgi trafficking > target membrane fusion > membrane fusion complexes

Genes assigned to this bin (2):
- LOC119330134 (phytolongin Phyl1.1-like)
- LOC119337837 (phytolongin Phyl1.1-like)
